Pathway: RNA polymerase - Methylomonas paludis
KEGG pathway mpad03020
Organism: Methylomonas paludis (Prokaryotes > Bacteria > other Gammaproteobacteria > Methylomonas)
Projected from a reference pathway through KEGG orthologs, so not all of it need apply to this organism.
Class: Genetic Information Processing > Transcription

Genes:
- rpoB (KEF85_13195): DNA-directed RNA polymerase subunit beta [K03043; EC 2.7.7.6]
- rpoC (KEF85_13190): DNA-directed RNA polymerase subunit beta' [K03046; EC 2.7.7.6]
- rpoA (KEF85_13035): DNA-directed RNA polymerase subunit alpha [K03040; EC 2.7.7.6]
- rpoZ (KEF85_09680): DNA-directed RNA polymerase subunit omega [K03060; EC 2.7.7.6]
